Pentose and glucuronate interconversions - Lepeophtheirus salmonis (salmon louse)
KEGG pathway lsm00040
Organism: Lepeophtheirus salmonis (salmon louse) (Eukaryotes > Animals > other Arthropods > Crustaceans)
Projected from a reference pathway through KEGG orthologs, so not all of it need apply to this organism.
Class: Metabolism > Carbohydrate metabolism

[Ascorbate biosynthesis, animals, glucose-1P => ascorbate (module M00129, partly present)]
1. D-Glucose 1-phosphate => UDP-glucose. UTP + D-Glucose 1-phosphate <=> Diphosphate + UDP-glucose (R00289, EC 2.7.7.9). Catalysed by UTP--glucose-1-phosphate uridylyltransferase: UGP (121124060).
2. UDP-glucose <=> UDP-glucuronate. UDP-glucose + H2O + 2 NAD+ <=> UDP-glucuronate + 2 NADH + 2 H+ (R00286, EC 1.1.1.22). Catalysed by UDPglucose 6-dehydrogenase: sgl (121124025).
3. UDP-glucuronate <=> beta-D-Glucuronoside. UDP-glucuronate + ROH <=> UDP + beta-D-Glucuronoside (R01383, EC 2.4.1.17). Catalysed by glucuronosyltransferase: 121114974, 121116699, 121116701, 121120313, 121123062.
4. beta-D-Glucuronoside => D-Glucuronate. H2O + beta-D-Glucuronoside <=> D-Glucuronate + Alcohol (R01478, EC 3.2.1.31). Catalysed by beta-glucuronidase: 121118178.
5. D-Glucuronate <=> L-Gulonate. Reaction R01481. No gene is listed for this step.
6. L-Gulonate => L-Gulono-1,4-lactone. Reaction R02933. No gene is listed for this step.
7. L-Gulono-1,4-lactone => Ascorbate. L-Gulono-1,4-lactone + Oxygen <=> L-xylo-Hexulonolactone + Hydrogen peroxide (R03184, EC 1.1.3.8). Catalysed by L-gulonolactone oxidase: 121127476. Then: Ascorbate <=> L-xylo-Hexulonolactone (R00647). Non-enzymatic. Alternatively: L-Gulono-1,4-lactone + Oxygen <=> Ascorbate + Hydrogen peroxide (R10053, EC 1.1.3.8). Catalysed by L-gulonolactone oxidase: 121127476.

[Further reactions]
  D-Xylulose <=> D-Xylulose 5-phosphate. ATP + D-Xylulose <=> ADP + D-Xylulose 5-phosphate (R01639, EC 2.7.1.17). Catalysed by xylulokinase: 121131889.
  D-Glucuronate <=> D-Glucuronate 1-phosphate. ATP + D-Glucuronate <=> ADP + D-Glucuronate 1-phosphate (R01476, EC 2.7.1.43). Catalysed by glucuronokinase: 121128902.
  D-Xylose => D-Xylonolactone. D-Xylose + NADP+ <=> D-Xylonolactone + NADPH + H+ (R01430, EC 1.1.1.179). Catalysed by dihydrodiol dehydrogenase / D-xylose 1-dehydrogenase (NADP): 121117352, 121117435.
  D-Ribulose 5-phosphate <=> D-Xylulose 5-phosphate (R01529, EC 5.1.3.1). Catalysed by ribulose-phosphate 3-epimerase: Rpe (121118256).
